Heparan sulfate biosynthesis in Chelydra serpentina

Class: Glycan metabolism. Proteins placed by automatic annotation (unreviewed entries).

Member: [heparan sulfate]-glucosamine N-sulfotransferase (EC 2.8.2.8). Genes: ENSCSRG00000005550.1 (A0A8C3S2J6)
  alpha-D-glucosaminyl-[heparan sulfate](n) + 3'-phosphoadenylyl sulfate = N-sulfo-alpha-D-glucosaminyl-[heparan sulfate](n) + adenosine 3',5'-bisphosphate + 2 H(+) [RHEA:21980]
Member: protein xylosyltransferase (EC 2.4.2.26). Genes: ENSCSRG00000020597.1 (A0A8C3TBL9), ENSCSRG00000017503.1 (A0A8C3XUD0)
  L-seryl-[protein] + UDP-alpha-D-xylose = 3-O-(beta-D-xylosyl)-L-seryl-[protein] + UDP + H(+) [RHEA:50192]
Other members. Genes: ENSCSRG00000021394.1 (A0A8C3TIQ6), ENSCSRG00000021387.1 (A0A8C3TJJ3), ENSCSRG00000001021.1 (A0A8C3XIT2), NDST2 (G0U57_017808, A0A8T1S637), NDST3 (G0U57_018243, A0A8T1SYD1), NDST1 (G0U57_007312, A0A8T1TLH9)
